Organism: Phyllostachys edulis
Source: MapMan bin assignment (PLAZA 5.0)

Phytochelatin synthase (2):
PH02Gene38687, PH02Gene48209

Class lambda S-transferase (8):
PH02Gene00115, PH02Gene00116, PH02Gene16635, PH02Gene18597, PH02Gene18598, PH02Gene18599, PH02Gene35394, PH02Gene51053

MapMan bin: External stimuli response > toxic compounds > arsenic > glutathione-mediated detoxification
Identifier: 26.7.2.3
Parent bin: External stimuli response > toxic compounds > arsenic
Child terms with annotated genes: External stimuli response > toxic compounds > arsenic > glutathione-mediated detoxification > phytochelatin synthase (PCS) (2); External stimuli response > toxic compounds > arsenic > glutathione-mediated detoxification > class lambda glutathione S-transferase (8)
